Pyrimidine salvage in Tunicatimonas pelagia NBRC 107804

Genome GCF_030506325.1 (Bacteroidota); 8 of 11 orthologous groups present.

- Upp, Uracil phosphoribosyltransferase (COG0035; EC 2.4.2.9): P0M28_RS05555 (WP_302208623.1, 218 aa)
- PyrR, Uracil phosphoribosyltransferase (COG2065; EC 2.4.2.9): P0M28_RS02165 (WP_302207790.1, 182 aa), P0M28_RS05600 (WP_302208635.1, 173 aa)
- Udk, Uridine kinase (COG0572; EC 2.7.1.48): P0M28_RS08860 (WP_302209465.1, 211 aa)
- NrdB, Ribonucleotide reductase beta subunit (COG0208; EC 1.17.4.1): P0M28_RS28120 (WP_302206832.1, 331 aa)
- NrdA, Ribonucleotide reductase alpha subunit (COG0209; EC 1.17.4.1): P0M28_RS28115 (WP_302206831.1, 815 aa)
- Tdk, Thymidine kinase (COG1435; EC 2.7.1.21): P0M28_RS05855 (WP_302208702.1, 209 aa)
- Udp, Uridine phosphorylase (COG2820; EC 2.4.2.3): P0M28_RS05155 (WP_302208514.1, 287 aa)
- URH1, Pyrimidine-specific ribonucleoside hydrolase (COG1957; EC 3.2.2.8): P0M28_RS07850 (WP_302209192.1, 345 aa), P0M28_RS10900 (WP_302209933.1, 309 aa), P0M28_RS13780 (WP_302210484.1, 332 aa), P0M28_RS14110 (WP_302210551.1, 313 aa), P0M28_RS16370 (WP_302203555.1, 308 aa)
Not found in this genome: Cdd (COG0295), SsnA (COG0402), DeoA (COG0213)
